Pathway: Ubiquinone and other terpenoid-quinone biosynthesis - Frischella perrara
KEGG pathway fpp00130
Organism: Frischella perrara (Prokaryotes > Bacteria > other Gammaproteobacteria > Frischella)
Projected from a reference pathway through KEGG orthologs, so not all of it need apply to this organism.
Class: Metabolism > Metabolism of cofactors and vitamins

Ubiquinone biosynthesis, prokaryotes, chorismate (+ polyprenyl-PP) => ubiquinol (module M00117, partly present):
(1) Chorismate <=> 4-Hydroxybenzoate. Reaction R01302. No gene is listed for this step.
(2) 4-Hydroxybenzoate + all-trans-Polyprenyl diphosphate => 4-Hydroxy-3-polyprenylbenzoate. all-trans-Polyprenyl diphosphate + 4-Hydroxybenzoate <=> 4-Hydroxy-3-polyprenylbenzoate + Diphosphate (R05000, EC 2.5.1.39). Catalysed by 4-hydroxybenzoate polyprenyltransferase: FPB0191_00187.
(3) 4-Hydroxy-3-polyprenylbenzoate => 2-Polyprenylphenol. 2-Polyprenylphenol + CO2 <=> 4-Hydroxy-3-polyprenylbenzoate (R04985, EC 4.1.1.98). Catalysed by 4-hydroxy-3-polyprenylbenzoate decarboxylase: FPB0191_02027; flavin prenyltransferase: FPB0191_00972.
(4) 2-Polyprenylphenol => 2-Polyprenyl-6-hydroxyphenol. 2-Polyprenylphenol + NADPH + H+ + Oxygen <=> 2-Polyprenyl-6-hydroxyphenol + NADP+ + H2O (R08768, EC 1.14.13.240). Catalysed by 2-polyprenylphenol 6-hydroxylase: FPB0191_02059.
(5) 2-Polyprenyl-6-hydroxyphenol => 2-Polyprenyl-6-methoxyphenol. 2-Polyprenyl-6-hydroxyphenol + S-Adenosyl-L-methionine <=> 2-Polyprenyl-6-methoxyphenol + S-Adenosyl-L-homocysteine (R08769, EC 2.1.1.222). Catalysed by 2-polyprenyl-6-hydroxyphenyl methylase / 3-demethylubiquinone-9 3-methyltransferase: FPB0191_01593.
(6) 2-Polyprenyl-6-methoxyphenol => 2-Methoxy-6-all-trans-polyprenyl-1,4-benzoquinol. Reaction R12658. No gene is listed for this step.
(7) 2-Methoxy-6-all-trans-polyprenyl-1,4-benzoquinol => 5-Methoxy-2-methyl-3-(all-trans-polyprenyl)benzene-1,4-diol. S-Adenosyl-L-methionine + 2-Methoxy-6-all-trans-polyprenyl-1,4-benzoquinol <=> S-Adenosyl-L-homocysteine + 5-Methoxy-2-methyl-3-(all-trans-polyprenyl)benzene-1,4-diol (R09737, EC 2.1.1.201). Catalysed by demethylmenaquinone methyltransferase / 2-methoxy-6-polyprenyl-1,4-benzoquinol methylase: FPB0191_01551.
(8) 5-Methoxy-2-methyl-3-(all-trans-polyprenyl)benzene-1,4-diol => 3-Demethylubiquinol. Reaction R12067. No gene is listed for this step.
(9) 3-Demethylubiquinol => Ubiquinol. S-Adenosyl-L-methionine + 3-Demethylubiquinol <=> S-Adenosyl-L-homocysteine + Ubiquinol (R12657, EC 2.1.1.64). Catalysed by 2-polyprenyl-6-hydroxyphenyl methylase / 3-demethylubiquinone-9 3-methyltransferase: FPB0191_01593.

Further reactions:
- Demethylmenaquinol => Menaquinol. Demethylmenaquinol + S-Adenosyl-L-methionine <=> Menaquinol + S-Adenosyl-L-homocysteine (R09736, EC 2.1.1.163). Catalysed by demethylmenaquinone methyltransferase / 2-methoxy-6-polyprenyl-1,4-benzoquinol methylase: FPB0191_01551.
- 2-Polyprenyl-6-methoxy-1,4-benzoquinone + S-Adenosyl-L-methionine <=> 2-Polyprenyl-3-methyl-6-methoxy-1,4-benzoquinone + S-Adenosyl-L-homocysteine (R08774). Catalysed by demethylmenaquinone methyltransferase / 2-methoxy-6-polyprenyl-1,4-benzoquinol methylase: FPB0191_01551.
